# Fatty acid degradation - Neofusicoccum parvum
KEGG pathway npa00071
Organism: Neofusicoccum parvum (Eukaryotes > Fungi > Ascomycetes > Dothideomycetes)
Derived from the reference map by orthology, which does not show that the pathway is active here.
Class: Metabolism > Lipid metabolism

beta-Oxidation (module M00087, partly present)
Step 1: Palmitoyl-CoA => trans-Hexadec-2-enoyl-CoA. Palmitoyl-CoA + FAD <=> trans-Hexadec-2-enoyl-CoA + FADH2 (R01279, EC 1.3.3.6, 1.3.8.7). Catalysed by acyl-CoA oxidase: UCRNP2_7284, UCRNP2_8624; acyl-CoA dehydrogenase: UCRNP2_2504.
Step 2: trans-Hexadec-2-enoyl-CoA <=> (S)-3-Hydroxyhexadecanoyl-CoA. (S)-3-Hydroxyhexadecanoyl-CoA <=> trans-Hexadec-2-enoyl-CoA + H2O (R04738, EC 4.2.1.17). Catalysed by enoyl-CoA hydratase: UCRNP2_4123, UCRNP2_3213.
Step 3: (S)-3-Hydroxyhexadecanoyl-CoA <=> 3-Oxopalmitoyl-CoA. Reaction R04737. No gene is listed for this step.
Step 4: 3-Oxopalmitoyl-CoA <=> Tetradecanoyl-CoA + Acetyl-CoA. Tetradecanoyl-CoA + Acetyl-CoA <=> CoA + 3-Oxopalmitoyl-CoA (R03991, EC 2.3.1.16). Catalysed by acetyl-CoA acyltransferase 1: UCRNP2_3372, UCRNP2_3074, UCRNP2_3429.
Step 5: Tetradecanoyl-CoA => trans-Tetradec-2-enoyl-CoA. Tetradecanoyl-CoA + FAD <=> trans-Tetradec-2-enoyl-CoA + FADH2 (R03990, EC 1.3.3.6, 1.3.8.7). Catalysed by acyl-CoA oxidase: UCRNP2_7284, UCRNP2_8624; acyl-CoA dehydrogenase: UCRNP2_2504.
Step 6: trans-Tetradec-2-enoyl-CoA <=> (S)-3-Hydroxytetradecanoyl-CoA. (S)-3-Hydroxytetradecanoyl-CoA <=> trans-Tetradec-2-enoyl-CoA + H2O (R04740, EC 4.2.1.17). Catalysed by enoyl-CoA hydratase: UCRNP2_4123, UCRNP2_3213.
Step 7: (S)-3-Hydroxytetradecanoyl-CoA <=> 3-Oxotetradecanoyl-CoA. Reaction R04739. No gene is listed for this step.
Step 8: 3-Oxotetradecanoyl-CoA <=> Lauroyl-CoA + Acetyl-CoA. Lauroyl-CoA + Acetyl-CoA <=> CoA + 3-Oxotetradecanoyl-CoA (R03858, EC 2.3.1.16). Catalysed by acetyl-CoA acyltransferase 1: UCRNP2_3372, UCRNP2_3074, UCRNP2_3429.
Step 9: Lauroyl-CoA => 2-trans-Dodecenoyl-CoA. Lauroyl-CoA + FAD <=> 2-trans-Dodecenoyl-CoA + FADH2 (R03857, EC 1.3.3.6, 1.3.8.7). Catalysed by acyl-CoA oxidase: UCRNP2_7284, UCRNP2_8624; acyl-CoA dehydrogenase: UCRNP2_2504.
Step 10: 2-trans-Dodecenoyl-CoA <=> (S)-3-Hydroxydodecanoyl-CoA. (S)-3-Hydroxydodecanoyl-CoA <=> 2-trans-Dodecenoyl-CoA + H2O (R04170, EC 4.2.1.17). Catalysed by enoyl-CoA hydratase: UCRNP2_4123, UCRNP2_3213.
Step 11: (S)-3-Hydroxydodecanoyl-CoA <=> 3-Oxododecanoyl-CoA. Reaction R04741. No gene is listed for this step.
Step 12: 3-Oxododecanoyl-CoA <=> Decanoyl-CoA + Acetyl-CoA. Decanoyl-CoA + Acetyl-CoA <=> CoA + 3-Oxododecanoyl-CoA (R04742, EC 2.3.1.16). Catalysed by acetyl-CoA acyltransferase 1: UCRNP2_3372, UCRNP2_3074, UCRNP2_3429.
Step 13: Decanoyl-CoA => trans-Dec-2-enoyl-CoA. Decanoyl-CoA + FAD <=> trans-Dec-2-enoyl-CoA + FADH2 (R04754, EC 1.3.3.6, 1.3.8.7). Catalysed by acyl-CoA oxidase: UCRNP2_7284, UCRNP2_8624; acyl-CoA dehydrogenase: UCRNP2_2504.
Step 14: trans-Dec-2-enoyl-CoA <=> (S)-Hydroxydecanoyl-CoA. (S)-Hydroxydecanoyl-CoA <=> trans-Dec-2-enoyl-CoA + H2O (R04744, EC 4.2.1.17). Catalysed by enoyl-CoA hydratase: UCRNP2_4123, UCRNP2_3213.
Step 15: (S)-Hydroxydecanoyl-CoA <=> 3-Oxodecanoyl-CoA. Reaction R04743. No gene is listed for this step.
Step 16: 3-Oxodecanoyl-CoA <=> Octanoyl-CoA + Acetyl-CoA. Octanoyl-CoA + Acetyl-CoA <=> CoA + 3-Oxodecanoyl-CoA (R03778, EC 2.3.1.16). Catalysed by acetyl-CoA acyltransferase 1: UCRNP2_3372, UCRNP2_3074, UCRNP2_3429.
Step 17: Octanoyl-CoA => trans-Oct-2-enoyl-CoA. Octanoyl-CoA + FAD <=> trans-Oct-2-enoyl-CoA + FADH2 (R03777, EC 1.3.3.6, 1.3.8.7). Catalysed by acyl-CoA oxidase: UCRNP2_7284, UCRNP2_8624; acyl-CoA dehydrogenase: UCRNP2_2504.
Step 18: trans-Oct-2-enoyl-CoA <=> (S)-3-Hydroxyoctanoyl-CoA. (S)-3-Hydroxyoctanoyl-CoA <=> trans-Oct-2-enoyl-CoA + H2O (R04746, EC 4.2.1.17). Catalysed by enoyl-CoA hydratase: UCRNP2_4123, UCRNP2_3213.
Step 19: (S)-3-Hydroxyoctanoyl-CoA <=> 3-Oxooctanoyl-CoA. Reaction R04745. No gene is listed for this step.
Step 20: 3-Oxooctanoyl-CoA <=> Hexanoyl-CoA + Acetyl-CoA. Hexanoyl-CoA + Acetyl-CoA <=> CoA + 3-Oxooctanoyl-CoA (R04747, EC 2.3.1.16). Catalysed by acetyl-CoA acyltransferase 1: UCRNP2_3372, UCRNP2_3074, UCRNP2_3429.
Step 21: Hexanoyl-CoA => trans-Hex-2-enoyl-CoA. Hexanoyl-CoA + FAD <=> trans-Hex-2-enoyl-CoA + FADH2 (R04751, EC 1.3.3.6, 1.3.8.7). Catalysed by acyl-CoA oxidase: UCRNP2_7284, UCRNP2_8624; acyl-CoA dehydrogenase: UCRNP2_2504.
Step 22: trans-Hex-2-enoyl-CoA <=> (S)-Hydroxyhexanoyl-CoA. (S)-Hydroxyhexanoyl-CoA <=> trans-Hex-2-enoyl-CoA + H2O (R04749, EC 4.2.1.17). Catalysed by enoyl-CoA hydratase: UCRNP2_4123, UCRNP2_3213.
Step 23: (S)-Hydroxyhexanoyl-CoA <=> 3-Oxohexanoyl-CoA. Reaction R04748. No gene is listed for this step.
Step 24: 3-Oxohexanoyl-CoA <=> Butanoyl-CoA + Acetyl-CoA. Acetyl-CoA + Butanoyl-CoA <=> CoA + 3-Oxohexanoyl-CoA (R01177, EC 2.3.1.16, 2.3.1.9). Catalysed by acetyl-CoA C-acetyltransferase: UCRNP2_19, UCRNP2_76, UCRNP2_9563; acetyl-CoA acyltransferase 1: UCRNP2_3372, UCRNP2_3074, UCRNP2_3429.
Step 25: Butanoyl-CoA => Crotonoyl-CoA. Butanoyl-CoA + FAD <=> FADH2 + Crotonoyl-CoA (R01175, EC 1.3.3.6, 1.3.8.7). Catalysed by acyl-CoA oxidase: UCRNP2_7284, UCRNP2_8624; acyl-CoA dehydrogenase: UCRNP2_2504.
Step 26: Crotonoyl-CoA <=> (S)-3-Hydroxybutanoyl-CoA. (S)-3-Hydroxybutanoyl-CoA <=> Crotonoyl-CoA + H2O (R03026, EC 4.2.1.17). Catalysed by enoyl-CoA hydratase: UCRNP2_4123, UCRNP2_3213.
Step 27: (S)-3-Hydroxybutanoyl-CoA <=> Acetoacetyl-CoA. Reaction R01975. No gene is listed for this step.
Step 28: Acetoacetyl-CoA <=> Acetyl-CoA. 2 Acetyl-CoA <=> CoA + Acetoacetyl-CoA (R00238, EC 2.3.1.16, 2.3.1.9). Catalysed by acetyl-CoA C-acetyltransferase: UCRNP2_19, UCRNP2_76, UCRNP2_9563; acetyl-CoA acyltransferase 1: UCRNP2_3372, UCRNP2_3074, UCRNP2_3429.

Further reactions
  Hexadecanoic acid <=> Palmitoyl-CoA. ATP + Hexadecanoic acid + CoA <=> AMP + Palmitoyl-CoA + Diphosphate (R01280, EC 6.2.1.3). Catalysed by long-chain-fatty-acid---CoA ligase: UCRNP2_4673, UCRNP2_9803.
  Glutaryl-CoA => Crotonoyl-CoA. Glutaryl-CoA + FAD <=> FADH2 + Crotonoyl-CoA + CO2 (R02487, EC 1.3.8.6). Catalysed by glutaryl-CoA dehydrogenase: UCRNP2_3692.
  cis,cis-3,6-Dodecadienoyl-CoA <=> trans,cis-Lauro-2,6-dienoyl-CoA (R04756, EC 5.3.3.8). Catalysed by Delta3-Delta2-enoyl-CoA isomerase: UCRNP2_670.
  Primary alcohol <=> Aldehyde. Primary alcohol + NAD+ <=> Aldehyde + NADH + H+ (R00623, EC 1.1.1.1). Catalysed by S-(hydroxymethyl)glutathione dehydrogenase / alcohol dehydrogenase: UCRNP2_2809; alcohol dehydrogenase, propanol-preferring: UCRNP2_39, UCRNP2_3396, UCRNP2_6670, UCRNP2_5688, UCRNP2_9389, UCRNP2_6868.
  Aldehyde <=> Fatty acid. Aldehyde + NAD+ + H2O <=> Fatty acid + NADH + H+ (R00631, EC 1.2.1.3). Catalysed by aldehyde dehydrogenase (NAD+): UCRNP2_9058, UCRNP2_8024, UCRNP2_1208, UCRNP2_7353, UCRNP2_324, UCRNP2_4374.
  Fatty acid => alpha-Hydroxy fatty acid. [Reduced NADPH---hemoprotein reductase] + Fatty acid + Oxygen <=> alpha-Hydroxy fatty acid + [Oxidized NADPH---hemoprotein reductase] + H2O (R04121, EC 1.14.14.1). Catalysed by cytochrome P450 / NADPH-cytochrome P450 reductase: UCRNP2_6168, UCRNP2_8843, UCRNP2_1216, UCRNP2_2514, UCRNP2_1839.

Modules complete in this genome
  beta-Oxidation, acyl-CoA synthesis (M00086)
